(R)-pantothenate biosynthesis in Gemmobacter lutimaris

Class: Cofactor biosynthesis. Proteins placed by automatic annotation (unreviewed entries).

Sub-pathway: (R)-pantoate from 3-methyl-2-oxobutanoate
Step 1 of 2: 3-methyl-2-oxobutanoate hydroxymethyltransferase (EC 2.1.2.11). Genes: panB (D2N39_10825, A0A398BPV3)
  (6R)-5,10-methylene-5,6,7,8-tetrahydrofolate + 3-methyl-2-oxobutanoate + H2O = 2-dehydropantoate + (6S)-5,6,7,8-tetrahydrofolate [RHEA:11824]
Step 2 of 2: 2-dehydropantoate 2-reductase (EC 1.1.1.169). Genes: D2N39_05595 (A0A398BRS0)
  (R)-pantoate + NADP(+) = 2-dehydropantoate + NADPH + H(+) [RHEA:16233]

Sub-pathway: (R)-pantothenate from (R)-pantoate and beta-alanine
Step 1 of 1: pantoate--beta-alanine ligase (AMP-forming) (EC 6.3.2.1). Genes: panC (D2N39_10830, A0A398BML3)
  (R)-pantoate + beta-alanine + ATP = (R)-pantothenate + AMP + diphosphate + H(+) [RHEA:10912]
